A KEGG organism pathway
Organism: Lolium perenne (perennial ryegrass) (Eukaryotes > Plants > Monocots > Grass family)
Genes are placed on KEGG's reference pathway by orthology. The organism may not use every step.

## Interactions and regulation (reference wiring, genes placed by orthology)
* 127344305 [YKT6]/127346017 [YKT6] activates the complex of 127324481 [VTI1]/127342661 [VTI1]/127343545 [VTI1] + 127301015 [SYP5]/127308746 [SYP5]/127348129 [SYP5].
* 127297026 [SFT1]/127332907 [SFT1] activates the complex of 127344305 [YKT6]/127346017 [YKT6] + 127301577 [GOSR1]/127321614 [GOSR1] + 127341675 [STX5]/127347962 [STX5].
* 127305304 [BET1]/127323939 [BET1] activates the complex of 127292464 [SEC22]/127342074 [SEC22] + 127293614 [GOSR2] + 127341675 [STX5]/127347962 [STX5].
* 127292464 [SEC22]/127342074 [SEC22] activates the complex of 127295822 [SEC20]/127306791 [SEC20] + 127316583 [USE1]/127333382 [USE1] + 127335704 [STX18].

## Genes
* 127292499: syntaxin-121 [K08486]
* 127293639: syntaxin-111 [K08486]
* 127299292: syntaxin-132 [K08486]
* 127299405: syntaxin-132 [K08486]
* 127299607: syntaxin-111-like [K08486]
* 127309593: syntaxin-124-like [K08486]
* 127311917: syntaxin-125 [K08486]
* 127333180: syntaxin-132 isoform X1 [K08486]
* 127333273: syntaxin-132 [K08486]
* 127333874: syntaxin-132 [K08486]
* 127311557: syntaxin-43 isoform X1 [K08489]
* 127341675: syntaxin-32 [K08490]
* 127347962: syntaxin-32 [K08490]
* 127335704: syntaxin-81 [K08492]
* 127324481: vesicle transport v-SNARE 13 [K08493]
* 127342661: vesicle transport v-SNARE 13 [K08493]
* 127343545: vesicle transport v-SNARE 13 [K08493]
* 127301577: Golgi SNAP receptor complex member 1-1 [K08495]
* 127321614: Golgi SNAP receptor complex member 1-2 [K08495]
* 127293614: membrin-11 [K08496]
* 127295822: uncharacterized protein [K08497]
* 127306791: uncharacterized protein [K08497]
* 127294239: syntaxin-61 [K08500]
* 127318385: syntaxin-61 [K08500]
* 127345991: syntaxin-61 [K08500]
* 127301015: syntaxin-52 [K08503]
* 127308746: syntaxin-52-like [K08503]
* 127348129: syntaxin-52-like [K08503]
* 127305304: bet1-like SNARE 1-1 [K08504]
* 127323939: bet1-like SNARE 1-1 [K08504]
* 127297026: bet1-like protein At1g29060 [K08505]
* 127332907: bet1-like protein At4g14600 [K08505]
* 127298036: syntaxin-71 [K08506]
* 127327480: syntaxin-71 [K08506]
* 127316583: uncharacterized protein [K08507]
* 127333382: uncharacterized protein isoform X1 [K08507]
* 127292324: vesicle-associated membrane protein 721 [K08515]
* 127296862: putative vesicle-associated membrane protein 726 [K08515]
* 127304580: vesicle-associated membrane protein 721 [K08515]
* 127305255: vesicle-associated membrane protein 711 [K08515]
* 127313595: vesicle-associated membrane protein 714 [K08515]
* 127315856: vesicle-associated membrane protein 727 [K08515]
* 127318024: vesicle-associated membrane protein 711 [K08515]
* 127322046: vesicle-associated membrane protein 721 [K08515]
* 127345061: vesicle-associated membrane protein 721 [K08515]
* 127344305: VAMP-like protein YKT61 [K08516]
* 127346017: VAMP-like protein YKT61 [K08516]
* 127292464: 25.3 kDa vesicle transport protein SEC22-1 isoform X1 [K08517]
* 127342074: 25.3 kDa vesicle transport protein SEC22-1 [K08517]

This pathway is SNARE interactions in vesicular transport - Lolium perenne (perennial ryegrass).
KEGG pathway lper04130
Class: Genetic Information Processing > Folding, sorting and degradation
